Glycosaminoglycan biosynthesis - heparan sulfate / heparin - Takifugu flavidus (sansaifugu)
KEGG pathway tfs00534
Organism: Takifugu flavidus (sansaifugu) (Eukaryotes > Animals > Fishes > other Teleostei)
Genes are placed on KEGG's reference pathway by orthology. The organism may not use every step.
Class: Metabolism > Glycan biosynthesis and metabolism

Heparan sulfate (HS) and heparin (Hep) are glycosaminoglycans with repeating disaccharide units that consist of alternating residues of alpha-D-glucosamine (GlcN) and uronic acid, the latter being either beta-D-glucuronic acid (GlcA) or alpha-L-iduronic acid (IdoA). In these sugar residues, sulfation modification may be performed at various positions. Structural studies show that Hep possesses a higher degree of sulfation than HS. The biosynthesis of HS/Hep occurs with the addition of the first GlcNAc residue by EXTL3 glycosyltransferase after completion of tetrasaccharide linkage region attached to serine residue of a core protein. The chain polymeraization is then catalyzed by EXT1 and EXT2 transferases. As the chain polymerizes, HS/Hep undergoes a series of modification reactions including N-deacetylation, N-sulfation, epimerization, and subsequently O-sulfation. As final products of biosynthesis, HS is present in the form of hepran sulfate proteoglycan (HSPG) whereas Hep exists as a sugar chain without a core protein. The proteoglycan families with HS, as well as CS (chondroitin sulfate), DS (dermatan sulfate), and KS (keratan sulfate), are composed of two main types depending on the subcellular locations: cell membrane and extracellular matrix. HS/Hep has been shown to bind to a variety of molecules, such as growth factors, chemokines, morphogens, and extracellular matrix components.

Glycosaminoglycan biosynthesis, linkage tetrasaccharide (module M00057, complete in this genome):
Step 1: [Protein]-L-serine => (Xyl)1 (Ser)1. UDP-D-xylose + [Protein]-L-serine <=> UDP + G00154 (R05925, EC 2.4.2.26). Catalysed by protein xylosyltransferase: xylt2 (130515414), 130515577, xylt1 (130527592).
Step 2: (Xyl)1 (Ser)1 => (Gal)1 (Xyl)1 (Ser)1. UDP-D-galactose + G00154 <=> UDP + G00155 (R05926, EC 2.4.1.133). Catalysed by xylosylprotein 4-beta-galactosyltransferase: b4galt7 (130531479).
Step 3: (Gal)1 (Xyl)1 (Ser)1 => (Gal)2 (Xyl)1 (Ser)1. UDP-D-galactose + G00155 <=> UDP + G00156 (R05927, EC 2.4.1.134). Catalysed by galactosylxylosylprotein 3-beta-galactosyltransferase: b3galt6 (130524102).
Step 4: (Gal)2 (Xyl)1 (Ser)1 => (Gal)2 (GlcA)1 (Xyl)1 (Ser)1. UDP-D-glucuronate + G00156 <=> UDP + G00157 (R05928, EC 2.4.1.135). Catalysed by galactosylgalactosylxylosylprotein 3-beta-glucuronosyltransferase 3: b3gat3 (130522247).

Glycosaminoglycan biosynthesis, heparan sulfate backbone (module M00059, complete in this genome):
Step 1: (Gal)2 (GlcA)1 (Xyl)1 (Ser)1 => (Gal)2 (GlcA)1 (GlcNAc)1 (Xyl)1 (Ser)1. UDP-N-acetyl-D-glucosamine + G00157 <=> UDP + G00162 (R05930, EC 2.4.1.223). Catalysed by alpha-1,4-N-acetylglucosaminyltransferase EXTL2: extl2 (130538438); alpha-1,4-N-acetylglucosaminyltransferase EXTL3: extl3 (130515800).
Step 2: (Gal)2 (GlcA)1 (GlcNAc)1 (Xyl)1 (Ser)1 => (Gal)2 (GlcA)2 (GlcNAc)1 (Xyl)1 (Ser)1. UDP-D-glucuronate + G00162 <=> UDP + G00163 (R05935, EC 2.4.1.225). Catalysed by glucuronyl/N-acetylglucosaminyl transferase EXT1: 130516284, ext1b (130518042), ext1c (130518113), 130532494; glucuronyl/N-acetylglucosaminyl transferase EXT2: ext2 (130521281).
Step 3: (Gal)2 (GlcA)2 (GlcNAc)1 (Xyl)1 (Ser)1 => (Gal)2 (GlcA)2 (GlcNAc)2 (Xyl)1 (Ser)1. UDP-N-acetyl-D-glucosamine + G00163 <=> UDP + G00164 (R05936, EC 2.4.1.224). Catalysed by alpha-1,4-N-acetylglucosaminyltransferase EXTL3: extl3.

Further reactions:
G00164 + UDP-D-glucuronate <=> G00165 + UDP (R10138, EC 2.4.1.225). Catalysed by glucuronyl/N-acetylglucosaminyl transferase EXT1: 130516284, ext1b, ext1c, 130532494; glucuronyl/N-acetylglucosaminyl transferase EXT2: ext2.
G00165 + UDP-N-acetyl-D-glucosamine <=> G13062 + UDP (R10139, EC 2.4.1.224). Catalysed by glucuronyl/N-acetylglucosaminyl transferase EXT1: 130516284, ext1b, ext1c, 130532494; glucuronyl/N-acetylglucosaminyl transferase EXT2: ext2.

Other genes on the map:
hs3st1l2 (130525374): heparan sulfate (glucosamine) 3-O-sulfotransferase 1-like 2 [K01024; EC 2.8.2.23]
hs3st1 (130531748): heparan sulfate glucosamine 3-O-sulfotransferase 1 [K01024; EC 2.8.2.23]
hs3st1l1 (130534156): heparan sulfate (glucosamine) 3-O-sulfotransferase 1-like1 [K01024; EC 2.8.2.23]
glceb (130517173): D-glucuronyl C5-epimerase B [K01793; EC 5.1.3.17]
hs2st1b (130528853): heparan sulfate 2-O-sulfotransferase HS2ST1 [K02513; EC 2.8.2.-]
hs2st1a (130538861): heparan sulfate 2-O-sulfotransferase HS2ST1 [K02513; EC 2.8.2.-]
hs6st1a (130540417): heparan sulfate 6-O-sulfotransferase HS6ST1 [K02514; EC 2.8.2.-]
130530788: bifunctional heparan sulfate N-deacetylase/N-sulfotransferase 1-like [K02576; EC 3.5.1.-, 2.8.2.8]
130533512: bifunctional heparan sulfate N-deacetylase/N-sulfotransferase 2-like [K02577; EC 3.5.1.-, 2.8.2.8]
ndst3 (130527400): bifunctional heparan sulfate N-deacetylase/N-sulfotransferase 4 isoform X1 [K02579; EC 3.5.1.-, 2.8.2.8]
hs3st2 (130514992): heparan sulfate glucosamine 3-O-sulfotransferase 2 [K07808; EC 2.8.2.29]
130528659: heparan sulfate glucosamine 3-O-sulfotransferase 2-like [K07808; EC 2.8.2.29]
hs3st3l (130538997): heparan sulfate (glucosamine) 3-O-sulfotransferase 3-like [K07809; EC 2.8.2.30]
hs3st3b1b (130539672): heparan sulfate glucosamine 3-O-sulfotransferase 3B1b [K07809; EC 2.8.2.30]
130539688: heparan sulfate glucosamine 3-O-sulfotransferase 3A1-like [K07809; EC 2.8.2.30]
hs6st2 (130530869): heparan sulfate 6-O-sulfotransferase HS6ST2 [K08102; EC 2.8.2.-]
130523040: heparan sulfate 6-O-sulfotransferase HS6ST3 [K08103; EC 2.8.2.-]
hs6st3b (130532083): heparan sulfate 6-O-sulfotransferase HS6ST3 [K08103; EC 2.8.2.-]
130515899: heparan sulfate glucosamine 3-O-sulfotransferase 5 [K08104; EC 2.8.2.23]

Modules complete in this genome:
Glycosaminoglycan biosynthesis, linkage tetrasaccharide (M00057)
Glycosaminoglycan biosynthesis, heparan sulfate backbone (M00059)
